A KEGG organism pathway
Organism: Salvelinus sp. IW2-2015 (Arctic char) (Eukaryotes > Animals > Fishes > other Teleostei)
The steps and any description are KEGG's general ones. This genome's genes are matched to them by orthology.

## Reaction sequence 1
Step 1: 3-Phospho-D-glycerate <=> 3-Phosphonooxypyruvate. 3-Phospho-D-glycerate + NAD+ <=> 3-Phosphonooxypyruvate + NADH + H+ (R01513, EC 1.1.1.95). Catalysed by D-3-phosphoglycerate dehydrogenase / 2-oxoglutarate reductase: phgdh (111959716), 111974903.
Step 2: 3-Phosphonooxypyruvate <=> O-Phospho-L-serine. O-Phospho-L-serine + 2-Oxoglutarate <=> 3-Phosphonooxypyruvate + L-Glutamate (R04173, EC 2.6.1.52). Catalysed by phosphoserine aminotransferase: psat1 (112071973).
Step 3: O-Phospho-L-serine => L-Serine. O-Phospho-L-serine + H2O <=> L-Serine + Orthophosphate (R00582, EC 3.1.3.3). Catalysed by phosphoserine phosphatase: 111959061, 111949658.

## Reaction sequence 2
Step 1: Choline => Betaine aldehyde. Choline + Acceptor <=> Betaine aldehyde + Reduced acceptor (R01025, EC 1.1.99.1). Catalysed by choline dehydrogenase: chdh (111966268).
Step 2: Betaine aldehyde => Betaine. Betaine aldehyde + NAD+ + H2O <=> Betaine + NADH + 2 H+ (R02565, EC 1.2.1.8). Catalysed by aldehyde dehydrogenase family 7 member A1: aldh7a1 (111961923). Alternatively: Betaine aldehyde + NADP+ + H2O <=> Betaine + NADPH + 2 H+ (R02566, EC 1.2.1.8). Catalysed by aldehyde dehydrogenase family 7 member A1: aldh7a1.

## Reaction sequence 3
Step 1: Glycine + Lipoylprotein <=> [Protein]-S8-aminomethyldihydrolipoyllysine + CO2 (R03425, EC 1.4.4.2). Catalysed by glycine cleavage system P protein (glycine dehydrogenase): gldc (111957724), 111974182.
Step 2: [Protein]-S8-aminomethyldihydrolipoyllysine + Tetrahydrofolate <=> Dihydrolipoylprotein + 5,10-Methylenetetrahydrofolate + Ammonia (R04125, EC 2.1.2.10). Catalysed by glycine cleavage system T protein (aminomethyltransferase): 111966272, amt (111976930).
Step 3: Dihydrolipoylprotein => Lipoylprotein. Dihydrolipoylprotein + NAD+ <=> Lipoylprotein + NADH + H+ (R03815, EC 1.8.1.4). Catalysed by dihydrolipoyl dehydrogenase: 111971987, 111962178.
Step 4: From the substrate of step 2: Glycine + Tetrahydrofolate => Ammonia + 5,10-Methylenetetrahydrofolate. Glycine + Tetrahydrofolate + NAD+ <=> 5,10-Methylenetetrahydrofolate + Ammonia + CO2 + NADH + H+ (R01221, EC 1.4.1.27). Catalysed by glycine cleavage system P protein (glycine dehydrogenase): gldc, 111974182; dihydrolipoyl dehydrogenase: 111971987, 111962178; glycine cleavage system T protein (aminomethyltransferase): 111966272, amt; glycine cleavage system H protein: 111974122, gcsha (111962527), 111953054, gcshb (111969364).

## Reaction sequence 4
Step 1: Betaine => N,N-Dimethylglycine. Betaine + L-Homocysteine <=> N,N-Dimethylglycine + L-Methionine (R02821, EC 2.1.1.5). Catalysed by betaine-homocysteine S-methyltransferase: 111963903, 111961763.
Step 2: N,N-Dimethylglycine => Sarcosine. N,N-Dimethylglycine + Tetrahydrofolate + Electron-transferring flavoprotein <=> Sarcosine + 5,10-Methylenetetrahydrofolate + Reduced electron-transferring flavoprotein (R01565, EC 1.5.8.4). Catalysed by dimethylglycine dehydrogenase: dmgdh (111961762).
Step 3: Sarcosine => Glycine. Sarcosine + Tetrahydrofolate + Electron-transferring flavoprotein <=> Glycine + 5,10-Methylenetetrahydrofolate + Reduced electron-transferring flavoprotein (R00611, EC 1.5.8.3). Catalysed by sarcosine dehydrogenase: sardh (111961266).

## Reaction sequence 5
Step 1: L-Serine + L-Homocysteine => L-Cystathionine. L-Serine + L-Homocysteine <=> L-Cystathionine + H2O (R01290, EC 4.2.1.22). Catalysed by cystathionine beta-synthase: 111979408, 111959713.
Step 2: L-Cystathionine <=> L-Cysteine. L-Cystathionine + H2O <=> L-Cysteine + Ammonia + 2-Oxobutanoate (R01001, EC 4.4.1.1). Catalysed by cystathionine gamma-lyase: 111975559, 111952371.

## Reaction sequence 6
Step 1: L-Arginine => Guanidinoacetate. L-Arginine + Glycine <=> L-Ornithine + Guanidinoacetate (R00565, EC 2.1.4.1). Catalysed by glycine amidinotransferase: gatm (112072607).
Step 2: Guanidinoacetate => Creatine. S-Adenosyl-L-methionine + Guanidinoacetate <=> S-Adenosyl-L-homocysteine + Creatine (R01883, EC 2.1.1.2). Catalysed by guanidinoacetate N-methyltransferase: gamt (111952574), 111975887.
Step 3: Creatine => Phosphocreatine. ATP + Creatine <=> ADP + Phosphocreatine (R01881, EC 2.7.3.2). Catalysed by creatine kinase: 111954378, 111961372, 111963358, ckba (111968640), 111972050, 111981092, 112068359; creatine kinase M-type: ckmb (111949530), 111949783, 111950375, 111950603, zgc:172076 (111955384), 111980695.
Step 4: Phosphocreatine => Creatinine. Phosphocreatine <=> Creatinine + Orthophosphate (R07420). Non-enzymatic.

## Reaction sequence 7 (genes listed for only part of it)
Step 1: Betaine => N,N-Dimethylglycine. Reaction R13016. No gene is listed for this step.
Step 2: N,N-Dimethylglycine => Sarcosine. Reaction R01565 (dmgdh), as in step 2 of reaction sequence 4.
Step 3: Sarcosine => Glycine. Sarcosine + H2O + Oxygen <=> Glycine + Formaldehyde + Hydrogen peroxide (R00610, EC 1.5.3.1). Catalysed by sarcosine oxidase / L-pipecolate oxidase: 111979999, 111950942, pipox (111960712).
Step 4: Glycine <=> L-Serine. 5,10-Methylenetetrahydrofolate + Glycine + H2O <=> Tetrahydrofolate + L-Serine (R00945, EC 2.1.2.1). Catalysed by glycine hydroxymethyltransferase: 112069557.
Step 5: L-Serine => Pyruvate. L-Serine <=> Pyruvate + Ammonia (R00220, EC 4.3.1.17, 4.3.1.19). Catalysed by threonine dehydratase: 111951755, 111977537; L-serine/L-threonine ammonia-lyase: 111974151, 111957459, sdsl (111968541).

## Further reactions
- L-Threonine <=> Glycine. L-Threonine <=> Glycine + Acetaldehyde (R00751, EC 4.1.2.48). Catalysed by threonine aldolase: tha1 (111977723).
- Glycine => Glyoxylate. Glycine + H2O + Oxygen <=> Glyoxylate + Ammonia + Hydrogen peroxide (R00366, EC 1.4.3.3). Catalysed by D-amino-acid oxidase: dao (111957687).
- Glycine <=> Sarcosine. S-Adenosyl-L-methionine + Glycine <=> S-Adenosyl-L-homocysteine + Sarcosine (R00367, EC 2.1.1.20). Catalysed by glycine N-methyltransferase: gnmt (111969168).
- Glycine <=> L-2-Amino-3-oxobutanoic acid. Acetyl-CoA + Glycine <=> CoA + L-2-Amino-3-oxobutanoic acid (R00371, EC 2.3.1.29). Catalysed by glycine C-acetyltransferase: gcat (111980209).
- Aminoacetone => Methylglyoxal. Aminoacetone + H2O + Oxygen <=> Methylglyoxal + Ammonia + Hydrogen peroxide (R02529, EC 1.4.3.21, 1.4.3.4). Catalysed by monoamine oxidase: 111980245; primary-amine oxidase: 111980559, aoc2 (112070086).
- Glycine <=> Glyoxylate. Glycine + 2-Oxoglutarate <=> Glyoxylate + L-Glutamate (R00372, EC 2.6.1.44). Catalysed by alanine-glyoxylate transaminase / (R)-3-amino-2-methylpropionate-pyruvate transaminase: agxt2 (111980518); alanine-glyoxylate transaminase / serine-glyoxylate transaminase / serine-pyruvate transaminase: 112070392, agxtb (111956728).
- Glycine => 5-Aminolevulinate. Succinyl-CoA + Glycine <=> 5-Aminolevulinate + CoA + CO2 (R00830, EC 2.3.1.37). Catalysed by 5-aminolevulinate synthase: alas2 (111966395), 112071095, 111976613, 112073439.
- Glycine <=> L-Allothreonine. L-Allothreonine <=> Glycine + Acetaldehyde (R06171, EC 4.1.2.48). Catalysed by threonine aldolase: tha1.
- L-Threonine => 2-Oxobutanoate. L-Threonine <=> 2-Oxobutanoate + Ammonia (R00996, EC 4.3.1.19). Catalysed by threonine dehydratase: 111951755, 111977537; L-serine/L-threonine ammonia-lyase: 111974151, 111957459, sdsl.
- L-Threonine => L-2-Amino-3-oxobutanoic acid. L-Threonine + NAD+ <=> L-2-Amino-3-oxobutanoic acid + NADH + H+ (R01465, EC 1.1.1.103). Catalysed by threonine 3-dehydrogenase: 111968809, 111982268, 112077538.
- L-Serine <=> Hydroxypyruvate. L-Serine + Pyruvate <=> Hydroxypyruvate + L-Alanine (R00585, EC 2.6.1.51). Catalysed by alanine-glyoxylate transaminase / serine-glyoxylate transaminase / serine-pyruvate transaminase: 112070392, agxtb.
- L-Serine <=> Glycine. L-Serine + Glyoxylate <=> Hydroxypyruvate + Glycine (R00588, EC 2.6.1.45). Catalysed by alanine-glyoxylate transaminase / serine-glyoxylate transaminase / serine-pyruvate transaminase: 112070392, agxtb.
- D-Serine <=> Pyruvate. D-Serine <=> Pyruvate + Ammonia (R00221, EC 4.3.1.18). Catalysed by D-serine ammonia-lyase: zgc:162816 (112073463).
- L-Serine => L-Cysteine. L-Serine + Hydrogen sulfide <=> L-Cysteine + H2O (R00891, EC 4.2.1.22). Catalysed by cystathionine beta-synthase: 111979408, 111959713.
- D-Glycerate <=> Hydroxypyruvate. D-Glycerate + NAD+ <=> Hydroxypyruvate + NADH + H+ (R01388, EC 1.1.1.81). Catalysed by glyoxylate/hydroxypyruvate reductase: 111967403, 111965623.
- D-Glycerate <=> Hydroxypyruvate. D-Glycerate + NADP+ <=> Hydroxypyruvate + NADPH + H+ (R01392, EC 1.1.1.79, 1.1.1.81). Catalysed by glyoxylate/hydroxypyruvate reductase: 111967403, 111965623.
- D-Glycerate => 2-Phospho-D-glycerate. D-Glycerate + ATP <=> 2-Phospho-D-glycerate + ADP (R08572, EC 2.7.1.165). Catalysed by glycerate 2-kinase: glyctk (111969973).
- 2-Phospho-D-glycerate <=> 3-Phospho-D-glycerate (R01518, EC 5.4.2.11). Catalysed by 2,3-bisphosphoglycerate-dependent phosphoglycerate mutase: pgam2 (111961670), 111969290, 111977859, 111968082; bisphosphoglycerate/phosphoglycerate mutase: 111962766, 111952995.

## Compounds on the reference map, across all species
CO2; Ammonia; Pyruvate; Glycine; Glyoxylate; L-Aspartate; L-Serine; L-Tryptophan; L-Cysteine; Tetrahydrofolate; 2-Oxobutanoate; Choline; 5,10-Methylenetetrahydrofolate; Hydroxypyruvate; L-Threonine; 3-Phospho-D-glycerate; Sarcosine; D-Glycerate; L-Homoserine; Creatine; 5-Aminolevulinate; L-Aspartate 4-semialdehyde; Methylglyoxal; Betaine aldehyde; Guanidinoacetate; 2-Phospho-D-glycerate; Betaine; D-Serine; 1,3-Diaminopropane; O-Phospho-L-serine; N,N-Dimethylglycine; O-Phospho-L-homoserine; [Protein]-S8-aminomethyldihydrolipoyllysine; Aminoacetone; Lipoylprotein; L-Cystathionine; Phosphatidylserine; Dihydrolipoylprotein; 4-Phospho-L-aspartate; (R)-1-Aminopropan-2-ol; 3-Phosphonooxypyruvate; L-2,4-Diaminobutanoate; L-2-Amino-3-oxobutanoic acid; L-Allothreonine; Ectoine; N(gamma)-Acetyldiaminobutyrate; 5-Hydroxyectoine; N(alpha)-Acetyl-L-2,4-diaminobutyrate

This pathway is Glycine, serine and threonine metabolism - Salvelinus sp. IW2-2015 (Arctic char).
KEGG pathway salp00260
Class: Metabolism > Amino acid metabolism

Serine is derived from 3-phospho-D-glycerate, an intermediate of glycolysis, and glycine is derived from serine. Threonine is an essential amino acid, which animals cannot synthesize. In bacteria and plants, threonine is derived from aspartate.

## Modules complete in this genome
- Serine biosynthesis, glycerate-3P => serine (M00020)
- Cysteine biosynthesis, homocysteine + serine => cysteine (M00338)
- Creatine pathway (M00047)
- Betaine biosynthesis, choline => betaine (M00555)
- Glycine cleavage system (M00621)
- Betaine metabolism, animals, betaine => glycine (M00974)

## Related pathways
- Glycolysis / Gluconeogenesis; Citrate cycle (TCA cycle); Purine metabolism; Alanine, aspartate and glutamate metabolism; Cysteine and methionine metabolism; Valine, leucine and isoleucine biosynthesis; Arginine and proline metabolism; D-Amino acid metabolism; Glycerophospholipid metabolism; Sphingolipid metabolism; Pyruvate metabolism; Glyoxylate and dicarboxylate metabolism; Propanoate metabolism; Porphyrin metabolism; Sulfur metabolism
